# Fanconi anemia pathway - Eupeodes corollae
KEGG pathway ecoe03460
Organism: Eupeodes corollae (Eukaryotes > Animals > Insects > Diptera)
Projected from a reference pathway through KEGG orthologs, so not all of it need apply to this organism.
Class: Genetic Information Processing > Replication and repair

The Fanconi anemia pathway is required for the efficient repair of damaged DNA, especially interstrand cross-links (ICLs). DNA ICL is directly recognized by FANCM and associated proteins, that recruit the FA core complex. The FA core complex monoubiquitinates FANCD2 and FANCI. The monoubiquitinated FANCD2/FANCI becomes an active form and interacts with a series of DNA repair proteins and facilitates downstream repair pathways. Fanconi anemia is caused by mutations in one of at least 13 FA genes and is characterized by congenital growth abnormalities, bone marrow failure and cancer predisposition.

Interactions and regulation (reference wiring, genes placed by orthology)
* mei-41 phosphorylates Fancm and FANCI.
* The complex of Usp1 + 129951517 [WDR48] inhibits Fancl.
* The complex of Fancm + Fancl + 129945936 [UBE2T] ubiquitinates FANCI and Fancd2.
* The complex of Blm + Top3beta/Top3alpha binds Fancm and RpA-70/RPA2/RPA3.

Genes
* mei-41 (129938931): serine/threonine-protein kinase ATR [K06640; EC 2.7.11.1]
* Fancm (129941559): Fanconi anemia group M protein [K10896]
* Fancl (129942564): E3 ubiquitin-protein ligase FANCL [K10606; EC 2.3.2.27]
* 129951517: WD repeat-containing protein 48 homolog [K15361]
* Usp1 (129954250): ubiquitin carboxyl-terminal hydrolase 1 [K11832; EC 3.4.19.12]
* 129945936: ubiquitin-conjugating enzyme E2 T-like [K13960; EC 2.3.2.23]
* FANCI (129950945): Fanconi anemia group I protein [K10895]
* Fancd2 (129940890): Fanconi anemia group D2 protein [K10891]
* 129941539: DNA repair protein RAD51 homolog 3 [K10870]
* spn-A (129939179): DNA repair protein RAD51 homolog 1 [K04482]
* Mlh1 (129950960): DNA mismatch repair protein Mlh1 [K08734]
* Pms2 (129950448): mismatch repair endonuclease PMS2 [K10858]
* Rev1 (129947626): DNA repair protein Rev1 [K03515; EC 2.7.7.-]
* DNApol-eta (129947588): DNA polymerase eta [K03509; EC 2.7.7.7]
* PolI (129939213): DNA polymerase iota [K03510; EC 2.7.7.7]
* Top3beta (129946184): DNA topoisomerase 3-beta [K03165; EC 5.6.2.1]
* Top3alpha (129952063): DNA topoisomerase 3-alpha isoform X1 [K03165; EC 5.6.2.1]
* Blm (129940674): recQ-like DNA helicase Blm isoform X1 [K10901; EC 5.6.2.4]
* RpA-70 (129941733): replication protein A 70 kDa DNA-binding subunit [K07466]
* RPA2 (129942698): replication protein A 32 kDa subunit [K10739]
* RPA3 (129949758): uncharacterized protein LOC129949758 [K10740]
* mus81 (129950297): crossover junction endonuclease MUS81 [K08991; EC 3.1.22.-]
* mms4 (129939630): crossover junction endonuclease EME1 [K10882; EC 3.1.22.-]
* mei-9 (129953832): DNA repair endonuclease XPF [K10848; EC 3.1.-.-]
* Ercc1 (129947249): DNA excision repair protein ERCC-1 [K10849]
* slx1 (129940679): structure-specific endonuclease subunit SLX1 homolog [K15078; EC 3.6.1.-]
